Redox Metabolism in Massilia yuzhufengensis CGMCC 1 12041
Subsystem of EMBL GEMs Massilia yuzhufengensis CGMCC 1 12041, a genome-scale metabolic model of Massilia yuzhufengensis CGMCC 1 12041. It holds 4 reactions and 4 genes.
The model file names no subsystems; reactions are grouped by the subsystem or pathway that their identifiers have in BiGG, VMH, KEGG or MetaCyc, so a group may be only a fragment of its pathway.

1. MYCTR
   NADP+ + 2 Mycothiol (reduced) <-> H+ + NADPH + Mycothiol (oxidized - dimer)  (cytosol)
   Genes: WP_091874338.1

2. MYCTR2
   Oxidized glutathione + 2 Mycothiol (reduced) <-> 2 Reduced glutathione + Mycothiol (oxidized - dimer)  (cytosol)
   Genes: WP_091874338.1

3. Peroxidase (multiple substrates), EC 1.11.1.7
   Hydrogen peroxide + Methanol -> Formaldehyde + 2 H2O  (cytosol)
   Genes: WP_091875100.1

4. Aldehyde dehydrogenase  formaldehyde  NAD, EC 1.2.1.46
   Formaldehyde + H2O + NAD+ -> Formate + 2 H+ + NADH  (cytosol)
   Genes: WP_091871371.1 or WP_091875684.1